Organism: Homo sapiens
Evidence: text mining, prediction, high-throughput screens or automatic expansion of pathway diagrams; not curated as such by hand

Text-mined or predicted regulation:
1. CCNB1 (G2/mitotic-specific cyclin-B1) acts on [this gene product] [REACH, RLIMS-P; PMID 23348582]
2. IL13 (Interleukin-13) acts on [this gene product] [Sparser; PMID 32098194]
3. MAPK14 (Mitogen-activated protein kinase 14) acts on [this gene product] [NetworKIN; PMID 17570479]
4. Signalling regulators without a cited paper, each acts on [this gene product]: CD22, CD33, CTLA4, FCGR2B, FLT1, GAB1, GAB2, IL2RB, IL6ST, MPZL1, SLAMF1, TEK, VAV1 [Li2012]
5. NFKB1 complex induces transcription of [this gene product] [ExTRI; PMID 18281274, 22580159]
6. NFKB1+NFKB2 complex induces transcription of [this gene product] [ExTRI; PMID 18281274, 22580159]
7. NFKB1+REL complex induces transcription of [this gene product] [ExTRI; PMID 18281274, 22580159]
8. NFKB1+RELA complex induces transcription of [this gene product] [ExTRI; PMID 18281274, 22580159]
9. NFKB1+RELB complex induces transcription of [this gene product] [ExTRI; PMID 18281274, 22580159]
10. NFKB2 complex induces transcription of [this gene product] [ExTRI; PMID 18281274, 22580159]
11. NFKB2+REL complex induces transcription of [this gene product] [ExTRI; PMID 18281274, 22580159]
12. NFKB2+RELA complex induces transcription of [this gene product] [ExTRI; PMID 18281274, 22580159]
13. NFKB2+RELB complex induces transcription of [this gene product] [ExTRI; PMID 18281274, 22580159]
14. REL complex induces transcription of [this gene product] [ExTRI; PMID 18281274, 22580159]
15. RELA complex induces transcription of [this gene product] [ExTRI; PMID 18281274, 22580159]
16. RELA+RELB complex induces transcription of [this gene product] [ExTRI; PMID 18281274, 22580159]
17. RELB complex induces transcription of [this gene product] [ExTRI; PMID 18281274, 22580159]
18. REL+RELA complex induces transcription of [this gene product] [ExTRI; PMID 18281274, 22580159]
19. REL+RELB complex induces transcription of [this gene product] [ExTRI; PMID 18281274, 22580159]
20. ATF6 (Cyclic AMP-dependent transcription factor ATF-6 alpha) induces transcription of [this gene product] [GEREDB; PMID 19524131]
21. FLI1 (Friend leukemia integration 1 transcription factor) induces transcription of [this gene product] [ExTRI; PMID 15782144]
22. PAX3 (Paired box protein Pax-3) induces transcription of [this gene product] [ExTRI; PMID 11316810]
23. YBX1 (Y-box-binding protein 1) induces transcription of [this gene product] [ExTRI; PMID 12554649]
24. Transcription factors without a cited paper, each regulates transcription of [this gene product]: CEBPA, CTCF, E2F4, ESR1, FOS, FOXA1, GATA2, GATA3, HNF4A, MITF, PRDM14, SPI1, STAT1, TAL1, TFAP2C, TP53, VDR, ZNF263 [PAZAR, DoRothEA confidence D]; E2F1, PAX5, SREBF1 [ENCODE-proximal]; ETS1 [ARACNe-GTEx, PAZAR, DoRothEA confidence D]; HMBOX1, SRF, TEAD2, TERF2, ZNF165 [ReMap, DoRothEA confidence D]; MYC [RegNetwork, TRED, DoRothEA confidence D]
25. Phosphorylation at Tyr20 by RHOA [NCI-PID; PMID 16644720]
26. Phosphorylation at Ser50 by INSR [RLIMS-P; PMID 11579209]; [this gene product] [REACH; PMID 20615878]
27. Phosphorylation at Tyr66 by EGF [Sparser; PMID 32098194]; IL13 [Sparser; PMID 32098194]
28. Phosphorylation at Tyr152 by FER [NCI-PID, REACH; PMID 11106648, 12377785, 15226396, 9786960]
29. Phosphorylation at Ser386 by PLK1 [RLIMS-P; PMID 23348582]; MAPK14 [KEA; PMID 17570479]

Target: PTPN1
Identifier: P18031
Protein name: Tyrosine-protein phosphatase non-receptor type 1